RNA polymerase in Allosaccharopolyspora coralli E2A

Genome GCF_009664835.1 (Actinomycetota); 7 of 16 orthologous groups present.

- RpoA, DNA-directed RNA polymerase, alpha subunit/40 kD subunit (COG0202): GIY23_RS20075 (WP_154078078.1, 363 aa)
- RpoB, DNA-directed RNA polymerase, beta subunit/140 kD subunit (COG0085): GIY23_RS20295 (WP_154078117.1, 1167 aa)
- RpoC, DNA-directed RNA polymerase, beta' subunit/160 kD subunit (COG0086): GIY23_RS20290 (WP_154078116.1, 1303 aa)
- RpoD, DNA-directed RNA polymerase, sigma subunit (sigma70/sigma32) (COG0568): GIY23_RS08010 (WP_154076068.1, 322 aa), GIY23_RS08070 (WP_187352143.1, 470 aa)
- RpoE, DNA-directed RNA polymerase specialized sigma subunit, sigma24 family (COG1595): GIY23_RS00435 (WP_154074855.1, 214 aa), GIY23_RS00515 (WP_154078502.1, 165 aa), GIY23_RS02015 (WP_154075103.1, 329 aa), GIY23_RS04370 (WP_154075482.1, 206 aa), GIY23_RS05620 (WP_154075682.1, 202 aa), GIY23_RS06900 (WP_228717582.1, 312 aa), GIY23_RS07085 (WP_228717585.1, 176 aa), GIY23_RS08335 (WP_154076125.1, 186 aa), GIY23_RS10165 (WP_154076428.1, 187 aa), GIY23_RS18630 (WP_228717381.1, 227 aa), GIY23_RS18940 (WP_228717386.1, 809 aa), GIY23_RS19845 (WP_154078039.1, 190 aa), GIY23_RS20985 (WP_154078235.1, 206 aa), GIY23_RS21175 (WP_154078265.1, 194 aa), GIY23_RS21725 (WP_154079039.1, 172 aa), GIY23_RS21805 (WP_154078367.1, 195 aa), GIY23_RS21885 (WP_228717437.1, 292 aa), GIY23_RS22465 (WP_154078465.1, 202 aa)
- RpoZ, DNA-directed RNA polymerase, subunit K/omega (COG1758): GIY23_RS09295 (WP_154076282.1, 96 aa)
- FliA, DNA-directed RNA polymerase specialized sigma subunit (COG1191): GIY23_RS15815 (WP_154078897.1, 249 aa), GIY23_RS17215 (WP_154077605.1, 350 aa)
Not found in this genome: RpoE (COG3343), RpoEps (COG5503), RpoF (COG1460), RpoN (COG1508), RPB5 (COG2012), RPB7 (COG1095), RPB9 (COG1594), RPB11 (COG1761), RPC10 (COG1996)
